Amino acid metabolism > biosynthesis > aspartate family > aspartate-derived amino acids > lysine > diaminopimelate decarboxylase
Phyllostachys edulis, MapMan bin assignment (PLAZA 5.0)

Identifier: 4.1.2.2.3.5
Parent bin: Amino acid metabolism > biosynthesis > aspartate family > aspartate-derived amino acids > lysine

Genes assigned to this bin (5):
- PH02Gene45894
- PH02Gene28238
- PH02Gene49230
- PH02Gene48228
- PH02Gene47773
